Organism: Ostreococcus lucimarinus

Inferred computationally, by protein orthology, from the curated rice pathway; names of forms and residue numbers follow that pathway's proteins.

Steps, following the curated links (steps without a link are placed after those that make their inputs):

Step 1. 2-amino-4-hydroxy-6-hydroxymethyldihydropteridine pyrophosphokinase
Equation: 6-hydroxymethyl-dihydropterin + ATP -> 2-amino-4-hydroxy-6-hydroxymethyl-7,8-dihydropteridine diphosphate + AMP
Compartment: cytosol
Catalysed by: OSTLU_2171, 2-amino-4-hydroxy-6-hydroxymethyldihydropteridine diphosphokinase activity (EC 2.7.6.3)
Where:
  2-amino-4-hydroxy-6-hydroxymethyl-7,8-dihydropteridine diphosphate = (2-amino-4-hydroxy-7,8-dihydropteridin-6-yl)methyl trihydrogen diphosphate
Followed by: step 2

Step 2. Dihydropteroate synthase
Equation: ABENZ + 2-amino-4-hydroxy-6-hydroxymethyl-7,8-dihydropteridine diphosphate -> 7,8-dihydropteroate + PPi
Compartment: cytosol
Catalysed by: dihydropteroate synthase, dihydropteroate synthase activity (EC 2.5.1.15)
Where:
  ABENZ = 4-aminobenzoic acid
  7,8-dihydropteroate = 7,8-dihydropteroic acid
  dihydropteroate synthase = any of OSTLU_2171, OSTLU_39182

Step 3. dihydrofolate reductase
Equation: DHF + NADPH + H+ -> NADP+ + THF
Compartment: cytosol
Catalysed by: OSTLU_49676, dihydrofolate reductase activity (EC 1.5.1.3)
Where:
  DHF = dihydrofolate(2-)
  THF = (6S)-5,6,7,8-tetrahydrofolate(2-)
Leads on, in another pathway, to: folylpolyglutamate synthetase; tetrahydrofolate synthase; Glycine hydroxymethyltransferase; Glycine hydroxymethyltransferase II

Step 4. phosphoribosylglycinamide formyltransferase
Equation: 10-formyl-THF + PRGA -> N-Formyl-GAR + THF
Compartment: cytosol
Catalysed by: OSTLU_6266, phosphoribosylglycinamide formyltransferase activity (EC 2.1.2.2)
Where:
  10-formyl-THF = 10-formyltetrahydrofolate(2-)
  PRGA = N(1)-(5-phospho-beta-D-ribosyl)glycinamide(1-)
  N-Formyl-GAR = N(2)-formyl-N(1)-(5-phospho-beta-D-ribosyl)glycinamide(2-)

Genes (4): OSTLU_2171, OSTLU_39182, OSTLU_49676, OSTLU_6266

Name of the pathway: Tetrahydrofolate biosynthesis I
Plant Reactome R-OLU-1119265; GO: tetrahydrofolate biosynthetic process (GO:0046654)

Part of: Cofactor biosyntheses